Sulfate assimilation in Grifola frondosa

Class: Sulfur metabolism. Proteins placed by automatic annotation (unreviewed entries).

Member: sulfate adenylyltransferase (EC 2.7.7.4). Genes: MET3_1 (A0H81_11749, A0A1C7LTY9)
  sulfate + ATP + H(+) = adenosine 5'-phosphosulfate + diphosphate [RHEA:18133]
